Organism: Paraburkholderia ribeironis. Proteins placed by automatic annotation (unreviewed entries).

Sub-pathway: L-isoleucine from 2-oxobutanoate
Step 1 of 4: acetolactate synthase (EC 2.2.1.6). Genes: ilvH (BN2475_270176, A0A1N7S0N5), ilvI (BN2475_270175, A0A1N7S0S0), ilvB (BN2475_420102, A0A1N7S7W0)
  2 pyruvate + H(+) = (2S)-2-acetolactate + CO2 [RHEA:25249]
Step 2 of 4: ketol-acid reductoisomerase (NADP(+)) (EC 1.1.1.86); ketol-acid reductoisomerase [NAD(P)(+)] (EC 1.1.1.383). Genes: ilvC (BN2475_270177, A0A1N7S0L4)
  (2R)-2,3-dihydroxy-3-methylbutanoate + NADP(+) = (2S)-2-acetolactate + NADPH + H(+) [RHEA:22068]
  (2R,3R)-2,3-dihydroxy-3-methylpentanoate + NADP(+) = (S)-2-ethyl-2-hydroxy-3-oxobutanoate + NADPH + H(+) [RHEA:13493]
Step 3 of 4: dihydroxy-acid dehydratase (EC 4.2.1.9). Genes: ilvD (BN2475_1150009, A0A1N7SND2)
  (2R)-2,3-dihydroxy-3-methylbutanoate = 3-methyl-2-oxobutanoate + H2O [RHEA:24809]
  (2R,3R)-2,3-dihydroxy-3-methylpentanoate = (S)-3-methyl-2-oxopentanoate + H2O [RHEA:27694]
Step 3 of 4: dihydroxy-acid dehydratase (EC 4.2.1.9). Genes: ilvD (BN2475_100144, A0A1N7RR32)
  (2R,3R)-2,3-dihydroxy-3-methylpentanoate = (S)-3-methyl-2-oxopentanoate + H2O [RHEA:27694]
  (2R)-2,3-dihydroxy-3-methylbutanoate = 3-methyl-2-oxobutanoate + H2O [RHEA:24809]
Step 4 of 4: branched-chain-amino-acid transaminase (EC 2.6.1.42). Genes: ilvE (BN2475_470015, A0A1N7SA03)
  L-isoleucine + 2-oxoglutarate = (S)-3-methyl-2-oxopentanoate + L-glutamate [RHEA:24801]
  L-leucine + 2-oxoglutarate = 4-methyl-2-oxopentanoate + L-glutamate [RHEA:18321]
  L-valine + 2-oxoglutarate = 3-methyl-2-oxobutanoate + L-glutamate [RHEA:24813]

Pathway: L-isoleucine biosynthesis (amino-acid biosynthesis) in Paraburkholderia ribeironis.
